IARS1: predicted functional interactions
Reactome functional interaction network. Organism: Homo sapiens.

IARS1 has a predicted functional interaction (classifier score) with AARS1 (0.92), CLTC (0.90), FARSB (0.92), FASN (0.88), GARS1 (0.94), NARS1 (0.97), RPL15 (0.88), RPL18 (0.88), RPL19 (0.88), RPL23A (0.88), RPL24 (0.88), RPL4 (0.88), RPL5 (0.88), RPLP0 (0.88), RPS16 (0.88), RPS27L (0.91), SYNCRIP (0.90), TARS1 (0.92), TARS3 (0.97), VARS1 (0.96), VARS2 (0.91), WWOX (0.89), YARS1 (0.90).